Lipoprotein biosynthesis (N-acyl transfer) in Neoaquamicrobium microcysteis

Class: Protein modification. Proteins placed by automatic annotation (unreviewed entries).

Member: apolipoprotein N-acyltransferase (EC 2.3.1.269). Genes: lnt (FY036_23055, A0A5D4GNZ0), lnt (FY036_21780, A0A5D4GSF1)
  N-terminal S-1,2-diacyl-sn-glyceryl-L-cysteinyl-[lipoprotein] + a glycerophospholipid = N-acyl-S-1,2-diacyl-sn-glyceryl-L-cysteinyl-[lipoprotein] + a 2-acyl-sn-glycero-3-phospholipid + H(+) [RHEA:48228]
